Organism: Aquilegia coerulea
Source: AcoeruleaCyc enzyme list, placed on PMN pathways by enzyme name (computationally predicted pathway/genome database)

Reaction steps:
1. H+ + sulfate + ATP => adenosine 5'-phosphosulfate + diphosphate (EC 2.7.7.4)
   enzyme: sulfate adenylyltransferase, encoded by Aqcoe2G353900, Aqcoe6G207900
2. adenosine 5'-phosphosulfate + ATP => H+ + 3'-phosphoadenylyl-sulfate + ADP (EC 2.7.1.25)
   enzyme: adenylyl-sulfate kinase, encoded by Aqcoe5G101800, Aqcoe1G058300

Genes (4): Aqcoe2G353900, Aqcoe6G207900, Aqcoe5G101800, Aqcoe1G058300

The pathway described above is: sulfate activation for sulfonation

Identifier: PWY-5340
Synonyms: sulfation pathway
Pathway class: Sulfur Compound Metabolism; Metabolite Activation
Evidence in the reference record: experimental

Summary (from the reference record of this pathway):
General Background The sulfonation of biological compounds (sulfoconjugation) is a fundamental metabolic process, in which a sulfate group is added to an oxygen moiety to form a sulfate ester bond. The sulfonation of biomolecules occurs widely and results in a dramatic change in the physicochemical property of the sulfonated compounds. Sulfonated macromolecules such as a glycosaminoglycan, heparin or a glucosinolate are involved in many important processes, such as cell adhesion, hemostasis, the viscoelastic properties of connective tissue, and plant defense mechanisms. The sulfonation of tyrosine residues has been established as a post-translational modification for many secretory and membrane proteins (see MONOMER-12487) and sulfated versions of lipids such as sphingolipids and galactoglycerolipids are found in the brain, peripheral nerves, and reproductive tissues of mammals. In addition, sulfoconjugation is important in the biotransformation of many low molecular weight compounds such as neurotransmitters and hormones, including catecholamines, iodothyronines, and steroids, and in the production of plant secondary metabolites, such as glucosinolates. Another role for sulfonation is the detoxification and removal of drugs and xenobiotics compounds [PMID 9668121]. About This Pathway In the course of sulfonation, inorganic sulfate must be activated prior to being transferred to an acceptor molecule [PMID 13851709]. In many organisms, including plants and mammals, 3'-phosphoadenylyl-sulfate (PAPS) is used as the universal sulfonate donor for all sulfotransferase reactions [PMID 13575436, 6107250]. The activation of inorganic sulfate to form PAPS is achieved by the concerted action of two enzymes. The first step is catalyzed by CPLX0-7428 (also known as ATP-sulfurylase) and involves the reaction of inorganic sulfate with ATP to form adenosine 5'-phosphosulfate (APS) and inorganic pyrophosphate (PPi). This enzyme has an unfavorable equilibrium (Keq ~ 10^-7 M) in the direction of APS formation, and it has been postulated that the reaction is driven by the hydrolysis of PPi by a ubiquitous inorganic pyrophosphatase [PMID 2821345]. In Escherichia coli K12 it was found that the enzymes couples the formation of APS to hydrolysis of GTP [PMID 8117661]. The second step is catalyzed by CPLX0-7428 and involves the reaction of APS with ATP to form PAPS and ADP. It should be mentioned that in plants most of the APS is used for biosynthesis of L-cysteine and L-methionine via the further reduction of APS to sulfide (see sulfate reduction II (assimilatory)). In mammals, however, all of the APS is converted to PAPS and used for sulfonation. In bacteria, fungi, yeast and plants the two enzymes are found as separate polypeptide chains. In mammals the enzymes are physically linked on a single bifunctional protein [PMID 8180221]. For an extensive list of sulfonation reactions using 3'-phosphoadenylyl-sulfate, please look at that compound's page.
